2650158.4 (emmamglass/ProbioticsAndWomensHealth): fatty acid beta-oxidation II (peroxisome)
Organism: Bacteroides luhongzhouii
3 reactions and 3 genes.
The model file names no subsystems; reactions are grouped by the subsystem or pathway that their identifiers have in BiGG, VMH, KEGG or MetaCyc, so a group may be only a fragment of its pathway.
Gene identifiers with a prefix, such as ctc:CTC_01387, appear to be sequence matches in KEGG and can belong to other species.

reaction | equation | compartment | EC | gene rule | PMID
Acyl-Coa Oxidase | Hexanoyl-CoA + O2 => (2E)-Hexenoyl-CoA + H2O2 | cytosol | 1.3.3.6 | ctc:CTC_01387 or laj:A0128_11770 or dml:Dmul_11600 | -
Acyl-Coa Oxidase | Myristoyl-CoA + O2 => (2E)-Tetradecenoyl-CoA + H2O2 | cytosol | 1.3.3.6 | laj:A0128_11770 or dml:Dmul_11600 | -
Acyl-Coa Oxidase | O2 + Palmitoyl-CoA => (2E)-Hexadecenoyl-CoA + H2O2 | cytosol | 1.3.3.6 | laj:A0128_11770 or dml:Dmul_11600 | -

Genes: ctc:CTC_01387, laj:A0128_11770, dml:Dmul_11600